# Lysine biosynthesis - Dolichospermum compactum
KEGG pathway dcm00300
Organism: Dolichospermum compactum (Prokaryotes > Bacteria > Cyanobacteriota > Dolichospermum)
Derived from the reference map by orthology, which does not show that the pathway is active here.
Only part of this genome's gene assignments is listed here.
Class: Metabolism > Amino acid metabolism

Lysine biosynthesis, DAP aminotransferase pathway, aspartate => lysine (module M00527, complete in this genome)
1. L-Aspartate => 4-Phospho-L-aspartate. ATP + L-Aspartate <=> ADP + 4-Phospho-L-aspartate (R00480, EC 2.7.2.4). Catalysed by aspartate kinase: NIES806_41690.
2. 4-Phospho-L-aspartate => L-Aspartate 4-semialdehyde. L-Aspartate 4-semialdehyde + Orthophosphate + NADP+ <=> 4-Phospho-L-aspartate + NADPH + H+ (R02291, EC 1.2.1.11). Catalysed by aspartate-semialdehyde dehydrogenase: NIES806_13590.
3. L-Aspartate 4-semialdehyde => (2S,4S)-4-Hydroxy-2,3,4,5-tetrahydrodipicolinate. L-Aspartate 4-semialdehyde + Pyruvate <=> (2S,4S)-4-Hydroxy-2,3,4,5-tetrahydrodipicolinate + H2O (R10147, EC 4.3.3.7). Catalysed by 4-hydroxy-tetrahydrodipicolinate synthase: NIES806_13600.
4. (2S,4S)-4-Hydroxy-2,3,4,5-tetrahydrodipicolinate => 2,3,4,5-Tetrahydrodipicolinate. 2,3,4,5-Tetrahydrodipicolinate + NAD+ + H2O <=> (2S,4S)-4-Hydroxy-2,3,4,5-tetrahydrodipicolinate + NADH + H+ (R04198, EC 1.17.1.8). Catalysed by 4-hydroxy-tetrahydrodipicolinate reductase: NIES806_07670. Alternatively: 2,3,4,5-Tetrahydrodipicolinate + NADP+ + H2O <=> (2S,4S)-4-Hydroxy-2,3,4,5-tetrahydrodipicolinate + NADPH + H+ (R04199, EC 1.17.1.8). Catalysed by 4-hydroxy-tetrahydrodipicolinate reductase: NIES806_07670.
5. 2,3,4,5-Tetrahydrodipicolinate <=> LL-2,6-Diaminoheptanedioate. LL-2,6-Diaminoheptanedioate + 2-Oxoglutarate <=> 2,3,4,5-Tetrahydrodipicolinate + L-Glutamate + H2O (R07613, EC 2.6.1.83). Catalysed by LL-diaminopimelate aminotransferase: NIES806_00720, NIES806_14720.
6. LL-2,6-Diaminoheptanedioate <=> meso-2,6-Diaminoheptanedioate (R02735, EC 5.1.1.7). Catalysed by diaminopimelate epimerase: NIES806_20110.
7. meso-2,6-Diaminoheptanedioate => L-Lysine. meso-2,6-Diaminoheptanedioate <=> L-Lysine + CO2 (R00451, EC 4.1.1.20). Catalysed by diaminopimelate decarboxylase: NIES806_14190.

Further reactions
  N-Succinyl-2-L-amino-6-oxoheptanedioate <=> N-Succinyl-LL-2,6-diaminoheptanedioate. N-Succinyl-LL-2,6-diaminoheptanedioate + 2-Oxoglutarate <=> N-Succinyl-2-L-amino-6-oxoheptanedioate + L-Glutamate (R04475, EC 2.6.1.17). Catalysed by acetylornithine/N-succinyldiaminopimelate aminotransferase: NIES806_25970.
  meso-2,6-Diaminoheptanedioate => UDP-N-acetylmuramoyl-L-alanyl-gamma-D-glutamyl-meso-2,6-diaminopimelate. ATP + UDP-N-acetylmuramoyl-L-alanyl-D-glutamate + meso-2,6-Diaminoheptanedioate <=> ADP + Orthophosphate + UDP-N-acetylmuramoyl-L-alanyl-gamma-D-glutamyl-meso-2,6-diaminopimelate (R02788, EC 6.3.2.13). Catalysed by UDP-N-acetylmuramoyl-L-alanyl-D-glutamate--2,6-diaminopimelate ligase: NIES806_31980.
  UDP-N-acetylmuramoyl-L-alanyl-gamma-D-glutamyl-meso-2,6-diaminopimelate => UDP-N-acetylmuramoyl-L-alanyl-D-glutamyl-6-carboxy-L-lysyl-D-alanyl-D-alanine. ATP + UDP-N-acetylmuramoyl-L-alanyl-gamma-D-glutamyl-meso-2,6-diaminopimelate + D-Alanyl-D-alanine <=> ADP + Orthophosphate + UDP-N-acetylmuramoyl-L-alanyl-D-glutamyl-6-carboxy-L-lysyl-D-alanyl-D-alanine (R04617, EC 6.3.2.10). Catalysed by UDP-N-acetylmuramoyl-tripeptide--D-alanyl-D-alanine ligase: NIES806_11200.
  L-Homoserine <=> L-Aspartate 4-semialdehyde. L-Homoserine + NAD+ <=> L-Aspartate 4-semialdehyde + NADH + H+ (R01773, EC 1.1.1.3). Catalysed by homoserine dehydrogenase: NIES806_07440.
  L-Homoserine <=> L-Aspartate 4-semialdehyde. L-Homoserine + NADP+ <=> L-Aspartate 4-semialdehyde + NADPH + H+ (R01775, EC 1.1.1.3). Catalysed by homoserine dehydrogenase: NIES806_07440.

Modules complete in this genome
  Lysine biosynthesis, DAP aminotransferase pathway, aspartate => lysine (M00527)
